Gut microbiome atlas model msp_0290: Purine metabolism
Organism: Anaeromassilibacillus sp. Marseille-P3876 (metagenomic species pangenome msp_0290)
69 reactions.
The model file names no subsystems; reactions are grouped by the subsystem or pathway that their identifiers have in BiGG, VMH, KEGG or MetaCyc, so a group may be only a fragment of its pathway.

1. ATP phosphohydrolase (protein-secreting), EC 3.6.1.3, 3.6.1.5, 3.6.1.8, 3.6.1.15, 3.6.3.1, 3.6.3.2, 3.6.3.3, 3.6.3.4, 3.6.3.5, 3.6.3.6, 3.6.3.7, 3.6.3.8, 3.6.3.9, 3.6.3.10, 3.6.3.11, 3.6.3.12, 3.6.3.14, 3.6.3.15, 3.6.3.16, 3.6.3.17, 3.6.3.18, 3.6.3.19, 3.6.3.20, 3.6.3.21, 3.6.3.22, 3.6.3.23, 3.6.3.24, 3.6.3.25, 3.6.3.26, 3.6.3.27, 3.6.3.28, 3.6.3.29, 3.6.3.30, 3.6.3.31, 3.6.3.32, 3.6.3.33, 3.6.3.34, 3.6.3.35, 3.6.3.36, 3.6.3.37, 3.6.3.38, 3.6.3.39, 3.6.3.40, 3.6.3.41, 3.6.3.42, 3.6.3.43, 3.6.3.44, 3.6.3.46, 3.6.3.47, 3.6.3.48, 3.6.3.49, 3.6.3.50, 3.6.3.51, 3.6.3.52, 3.6.3.53, 3.6.4.1, 3.6.4.2, 3.6.4.3, 3.6.4.4, 3.6.4.5, 3.6.4.6, 3.6.4.7, 3.6.4.8, 3.6.4.9, 3.6.4.10, 3.6.4.11, 3.6.1.-
   H2O + ATP => ADP + Phosphate + H+  (cytosol)

2. ATP pyrophosphohydrolase, EC 3.6.1.8
   H2O + ATP => PPi + AMP  (cytosol)

3. ATP pyrophosphate-lyase (cyclizing), EC 4.6.1.1
   ATP => PPi + cAMP  (cytosol)

4. ATP:AMP phosphotransferase, EC 2.7.4.3
   ATP + AMP <=> 2 ADP  (cytosol)

5. AMP phosphoribohydrolase, EC 3.2.2.4
   H2O + AMP <=> ribose-5-phosphate + Adenine  (cytosol)

6. AMP:pyrophosphate phosphoribosyltransferase, EC 2.4.2.7, 2.4.2.8
   PRPP + Adenine => PPi + AMP  (cytosol)

7. Adenine aminohydrolase, EC 3.5.4.2
   H2O + H+ + Adenine => NH3 + HYXN  (cytosol)

8. IMP:pyrophosphate phosphoribosyltransferase, EC 2.4.2.8
   PRPP + HYXN => PPi + IMP  (cytosol)

9. Inosine 5'-monophosphate phosphohydrolase, EC 3.1.3.5, 3.1.3.5
   H2O + IMP => Phosphate + H+ + Inosine  (cytosol)

10. inosine:orthophosphate ribosyltransferase, EC 2.4.2.1, 2.4.2.15
   Phosphate + H+ + Inosine <=> HYXN + Ribose 1-phosphate  (cytosol)

11. Xanthine:NAD+ oxidoreductase, EC 1.17.1.4, 1.1.1.204
   H2O + NAD + HYXN <=> NADH + H+ + XAN  (cytosol)

12. xanthine:NAD+ oxidoreductase, EC 1.17.1.4, 1.1.1.204
   H2O + NAD + XAN => NADH + H+ + Urate  (cytosol)

13. XMP:pyrophosphate phosphoribosyltransferase, EC 2.4.2.22, 2.4.2.8
   PRPP + XAN => PPi + XMP  (cytosol)

14. IMP:NAD+ oxidoreductase, EC 1.1.1.205
   H2O + NAD + IMP <=> NADH + H+ + XMP  (cytosol)

15. Xanthosine-5'-phosphate:ammonia ligase (AMP-forming), EC 6.3.4.1, 6.3.5.2
   ATP + NH3 + XMP <=> PPi + AMP + H+ + GMP  (cytosol)

16. ATP:(d)GMP phosphotransferase, EC 2.7.4.8
   ATP + GMP <=> ADP + GDP  (cytosol)

17. Guanosine 5'-monophosphate phosphohydrolase, EC 3.1.3.5, 3.1.3.5
   H2O + GMP => Phosphate + H+ + Guanosine  (cytosol)

18. guanosine:orthophosphate ribosyltransferase, EC 2.4.2.1, 2.4.2.15
   Phosphate + H+ + Guanosine <=> Guanine + Ribose 1-phosphate  (cytosol)

19. GMP:pyrophosphate phosphoribosyltransferase, EC 2.4.2.7, 2.4.2.8, 2.4.2.22
   PRPP + Guanine => PPi + GMP  (cytosol)

20. Guanine aminohydrolase, EC 3.5.4.3
   H2O + H+ + Guanine => NH3 + XAN  (cytosol)

21. Xanthosine:orthophosphate ribosyltransferase, EC 2.4.2.1
   Phosphate + H+ + Xanthosine <=> XAN + Ribose 1-phosphate  (cytosol)

22. Adenosine:orthophosphate ribosyltransferase, EC 2.4.2.1
   Phosphate + H+ + Adenosine <=> Adenine + Ribose 1-phosphate  (cytosol)

23. Deoxyadenosine:orthophosphate ribosyltransferase, EC 2.4.2.1, 2.4.2.4
   Phosphate + H+ + Deoxyadenosine <=> Adenine + deoxyribose-1-phosphate  (cytosol)

24. Deoxyguanosine:orthophosphate ribosyltransferase, EC 2.4.2.1, 2.4.2.4
   Phosphate + H+ + Deoxyguanosine <=> Guanine + deoxyribose-1-phosphate  (cytosol)

25. Deoxyinosine:orthophosphate ribosyltransferase, EC 2.4.2.1, 2.4.2.4
   Phosphate + H+ + Deoxyinosine <=> HYXN + deoxyribose-1-phosphate  (cytosol)

26. Xanthosine-5'-phosphate:L-glutamine amido-ligase (AMP-forming), EC 6.3.5.2
   H2O + ATP + L-Glutamine + XMP => PPi + AMP + L-Glutamate + H+ + GMP  (cytosol)

27. Xanthosine 5'-phosphate phosphohydrolase, EC 3.1.3.5, 3.1.3.5
   H2O + XMP => Phosphate + H+ + Xanthosine  (cytosol)

28. IMP 1,2-hydrolase (decyclizing), EC 3.5.4.10
   H2O + IMP <=> FAICAR  (cytosol)

29. IMP:L-aspartate ligase (GDP-forming), EC 6.3.4.4
   GTP + L-Aspartate + IMP <=> Phosphate + GDP + 2 H+ + Adenylosuccinate  (cytosol)

30. N6-(1,2-Dicarboxyethyl)AMP AMP-lyase, EC 4.3.2.2
   Adenylosuccinate <=> AMP + Fumarate  (cytosol)

31. 1-(5'-Phosphoribosyl)-5-amino-4-(N-succinocarboxamide)-imidazole, EC 4.3.2.2
   SAICAR <=> Fumarate + AICAR  (cytosol)

32. 10-Formyltetrahydrofolate:5'-phosphoribosyl-5-amino-4-, EC 2.1.2.3
   10-Formyltetrahydrofolate + AICAR => Tetrahydrofolate + FAICAR  (cytosol)

33. Adenosine 5'-monophosphate phosphohydrolase, EC 3.1.3.5, 3.1.3.5
   H2O + AMP => Phosphate + H+ + Adenosine  (cytosol)

34. P1,P4-Bis(5'-adenosyl) tetraphosphate nucleotidohydrolase, EC 3.6.1.17
   H2O + AppppA => ATP + AMP  (cytosol)

35. P1,P3-Bis(5'-adenosyl) triphosphate adenylohydrolase, EC 3.6.1.29
   H2O + ApppA => ADP + AMP  (cytosol)

36. Guanosine 5'-triphosphate pyrophosphohydrolase, EC 3.6.1.8, 3.6.1.19
   H2O + GTP => PPi + GMP  (cytosol)

37. ATP:GTP 3'-pyrophosphotransferase, EC 2.7.6.5
   ATP + GTP => AMP + Guanosine 5'-triphosphate,3'-diphosphate  (cytosol)

38. Guanosine 3'-diphosphate 5'-triphosphate 5'-phosphohydrolase, EC 3.6.1.11, 3.6.1.40
   H2O + Guanosine 5'-triphosphate,3'-diphosphate => Phosphate + H+ + Guanosine 3',5'-bis(diphosphate)  (cytosol)

39. Guanosine-3',5'-bis(diphosphate) 3'-pyrophosphohydrolase, EC 3.1.7.2
   H2O + Guanosine 3',5'-bis(diphosphate) => PPi + GDP  (cytosol)

40. GTP:pyruvate O2-phosphotransferase, EC 2.7.1.40
   GDP + Phosphoenolpyruvate => Pyruvate + GTP  (cytosol)

41. GTP pyrophosphate-lyase (cyclizing), EC 4.6.1.1, 4.6.1.2
   GTP => PPi + cGMP  (cytosol)

42. Inosine 5'-triphosphate pyrophosphohydrolase, EC 3.6.1.8, 3.6.1.19
   H2O + ITP => PPi + IMP  (cytosol)

43. ADPribose ribophosphohydrolase, EC 3.6.1.13
   H2O + ADPribose => AMP + ribose-5-phosphate  (cytosol)

44. 5-Phosphoribosylamine:pyrophosphate phosphoribosyltransferase, EC 2.4.2.14
   H2O + L-Glutamine + PRPP => PPi + L-Glutamate + 5-Phosphoribosylamine  (cytosol)

45. 5-Phospho-D-ribosylamine:glycine ligase (ADP-forming), EC 6.3.4.13
   ATP + Glycine + 5-Phosphoribosylamine => ADP + Phosphate + H+ + GAR  (cytosol)

46. 10-Formyltetrahydrofolate:5'-phosphoribosylglycinamide, EC 2.1.2.2
   10-Formyltetrahydrofolate + GAR => H+ + Tetrahydrofolate + N-Formyl-GAR  (cytosol)

47. 5'-Phosphoribosylformylglycinamide:L-glutamine amido-ligase, EC 6.3.5.3
   H2O + ATP + L-Glutamine + N-Formyl-GAR => ADP + Phosphate + L-Glutamate + H+ + 5'-Phosphoribosylformylglycinamidine  (cytosol)

48. 2-(Formamido)-N1-(5-phosphoribosyl)acetamidine cyclo-ligase, EC 6.3.3.1
   ATP + 5'-Phosphoribosylformylglycinamidine <=> ADP + Phosphate + H+ + AIR  (cytosol)

49. P1,P4-Bis(5'-nucleosyl)-tetraphosphate nucleotidohydrolase, EC 3.6.1.17
   H2O + GppppG => GTP + GMP  (cytosol)

50. P1,P4-Bis(5'-nucleosyl)-tetraphosphate nucleotidohydrolase, EC 3.6.1.17
   H2O + XppppX => XMP + XTP  (cytosol)

51. XTP pyrophosphohydrolase, EC 3.6.1.19
   H2O + XTP => PPi + XMP  (cytosol)

52. 2'-Deoxyinosine-5'-triphosphate pyrophosphohydrolase, EC 3.6.1.19
   H2O + dITP => PPi + dIMP  (cytosol)

53. 2',3'-Cyclic AMP 3'-nucleotidohydrolase, EC 3.1.4.16
   H2O + 2',3'-Cyclic AMP => 3'-AMP  (cytosol)

54. 3'-Adenosine monophosphate phosphohydrolase, EC 3.1.3.6
   H2O + 3'-AMP => Phosphate + H+ + Adenosine  (cytosol)

55. 1-(5'-Phosphoribosyl)-5-amino-4-imidazolecarboxamide:pyrophosphate, EC 2.4.2.7
   PRPP + 5-Amino-4-imidazolecarboxyamide => PPi + AICAR  (cytosol)

56. 1-(5-Phosphoribosyl)-5-amino-4-carboxyimidazole:L-aspartate ligase, EC 6.3.2.6
   ATP + L-Aspartate + 5'-Phosphoribosyl-4-carboxy-5-aminoimidazole => ADP + Phosphate + 2 H+ + SAICAR  (cytosol)

57. 2',3'-Cyclic GMP 3'-nucleotidohydrolase, EC 3.1.4.16
   H2O + 2',3'-Cyclic GMP => Gp  (cytosol)

58. Guanosine 3'-phosphate phosphohydrolase, EC 3.1.3.6
   H2O + Gp => Phosphate + H+ + Guanosine  (cytosol)

59. 5-carboxyamino-1-(5-phospho-D-ribosyl)imidazole carboxymutase, EC 5.4.99.18
   5'-Phosphoribosyl-4-carboxy-5-aminoimidazole => H+ + 5-phosphoribosyl-5-carboxyaminoimidazole  (cytosol)

60. Ribonucleotide reductase: GDP, EC 1.17.4.1
   GDP + trdrd => H2O + dGDP + trdox  (cytosol)

61. dATP:pyruvate O2-phosphotransferase, EC 2.7.1.40
   Phosphoenolpyruvate + dGDP => Pyruvate + dGTP  (cytosol)

62. 2'-Deoxyguanosine 5'-triphosphate pyrophosphohydrolase, EC 3.6.1.19
   H2O + dGTP => PPi + dGMP  (cytosol)

63. 2'-Deoxyguanosine 5'-monophosphate phosphohydrolase, EC 3.1.3.5, 3.1.3.5
   H2O + dGMP => Phosphate + H+ + Deoxyguanosine  (cytosol)

64. dGTP triphosphohydrolase, EC 3.1.5.1
   H+ + Deoxyguanosine + Triphosphate => H2O + dGTP  (cytosol)

65. ATP:(d)GMP phosphotransferase, EC 2.7.4.12, 2.7.4.8
   ATP + dGMP <=> ADP + dGDP  (cytosol)

66. Ribonucleotide reductase: GTP, EC 1.17.4.2
   GTP + trdrd => H2O + dGTP + trdox  (cytosol)

67. 3'-Phosphoadenylylsulfate nucleotidohydrolase, EC 3.6.1.9, 3.6.2.2
   H2O + 3-phosphoadenylylsulfate => Adenosine 3-5-bisphosphate + Sulfate + H+  (cytosol)

68. ATP:sulfate adenylyltransferase, EC 2.7.7.4
   ATP + Sulfate + H+ => PPi + APS  (cytosol)

69. ATP:adenylylsulfate 3'-phosphotransferase, EC 2.7.1.25
   ATP + APS => ADP + 3-phosphoadenylylsulfate  (cytosol)